L-proline biosynthesis in Shinella kummerowiae

Class: Amino-acid biosynthesis. Proteins placed by automatic annotation (unreviewed entries).

Sub-pathway: L-glutamate 5-semialdehyde from L-glutamate
Step 1 of 2: glutamate 5-kinase (EC 2.7.2.11). Genes: proB (GR138_21640, A0A6N8SLN2)
  L-glutamate + ATP = L-glutamyl 5-phosphate + ADP [RHEA:14877]
Step 2 of 2: glutamate-5-semialdehyde dehydrogenase (EC 1.2.1.41). Genes: proA (GR138_21645, A0A6N8SGW6)
  L-glutamate 5-semialdehyde + phosphate + NADP(+) = L-glutamyl 5-phosphate + NADPH + H(+) [RHEA:19541]

Sub-pathway: L-glutamate 5-semialdehyde from L-ornithine
Step 1 of 1: ornithine aminotransferase (EC 2.6.1.13). Genes: rocD (GR138_26580, A0A6N8SJ16)
  a 2-oxocarboxylate + L-ornithine = L-glutamate 5-semialdehyde + an L-alpha-amino acid [RHEA:13877]

Sub-pathway: L-proline from L-glutamate 5-semialdehyde
Step 1 of 1: pyrroline-5-carboxylate reductase (EC 1.5.1.2). Genes: proC (GR138_03455, A0A6N8S6F4), proC (GR138_06955, A0A6N8S8D6)
  L-proline + NAD(+) = (S)-1-pyrroline-5-carboxylate + NADH + 2 H(+) [RHEA:14105]
  L-proline + NADP(+) = (S)-1-pyrroline-5-carboxylate + NADPH + 2 H(+) [RHEA:14109]
